Organism: Saccharum spontaneum
Source: MapMan bin assignment (PLAZA 5.0)

Qa-type SNARE components (46):
Sspon.03G0022130-1P, Sspon.01G0061390-1P, Sspon.05G0006530-3C, Sspon.03G0022130-1A, Sspon.04G0005450-4D, Sspon.04G0005450-1A, Sspon.08G0030870-1D, Sspon.04G0005450-1T, Sspon.03G0022130-2C, Sspon.03G0023700-3C, Sspon.02G0026640-3C, Sspon.04G0015220-1A, Sspon.04G0015220-4D, Sspon.07G0035880-1D, Sspon.04G0015220-1P, Sspon.05G0006530-1P, Sspon.01G0029780-1P, Sspon.03G0022150-3C, Sspon.04G0015220-2B, Sspon.03G0017470-2B, Sspon.04G0015220-3C, Sspon.03G0023700-2B, Sspon.03G0017470-3C, Sspon.04G0005450-3C, Sspon.03G0017470-4D,
Sspon.07G0022280-1B, Sspon.02G0026640-4D, Sspon.03G0022130-3D, Sspon.08G0027390-1C, Sspon.02G0027960-1A, Sspon.05G0006530-4D, Sspon.05G0006530-2B, Sspon.01G0029780-1A, Sspon.04G0015220-2P, Sspon.01G0061390-1D, Sspon.04G0005450-2B, Sspon.02G0026640-1A, Sspon.01G0029780-2D, Sspon.07G0022280-2C, Sspon.04G0015220-1T, Sspon.02G0027960-3C, Sspon.02G0026640-2B, Sspon.05G0006530-1A, Sspon.03G0017470-1A, Sspon.03G0023700-1A, Sspon.05G0006530-2P

Qb-type SNARE components (29):
Sspon.01G0010560-1A, Sspon.01G0010560-1P, Sspon.01G0010560-2B, Sspon.01G0010560-3C, Sspon.01G0010560-4D, Sspon.01G0024480-1A, Sspon.01G0024480-2B, Sspon.01G0024480-3C, Sspon.01G0024480-4D, Sspon.01G0044610-1B, Sspon.01G0044610-2C, Sspon.03G0004930-1A, Sspon.03G0031540-1B, Sspon.03G0031540-2C, Sspon.04G0013960-1A, Sspon.04G0013960-2B, Sspon.04G0019430-1A, Sspon.04G0019430-1P, Sspon.04G0019430-2D, Sspon.04G0019440-2D, Sspon.05G0012250-1A, Sspon.05G0012250-1T, Sspon.05G0012250-2B, Sspon.05G0012250-3C, Sspon.05G0012250-4D,
Sspon.08G0001370-1A, Sspon.08G0001370-2B, Sspon.08G0001370-3C, Sspon.08G0027820-1D

Qbc-type SNARE components (11):
Sspon.01G0006130-1A, Sspon.01G0006130-1P, Sspon.01G0006130-2B, Sspon.02G0019930-1A, Sspon.02G0019930-1P, Sspon.02G0019930-2B, Sspon.02G0019930-2P, Sspon.02G0019930-3D, Sspon.02G0040090-1B, Sspon.04G0011110-1A, Sspon.04G0011110-2C

Qc-type SNARE components (30):
Sspon.05G0002470-3D Sspon.05G0002470-2B Sspon.02G0016120-2B Sspon.07G0002640-2B Sspon.06G0028940-1C Sspon.01G0057580-1D Sspon.05G0002470-1P Sspon.07G0002640-1A Sspon.02G0016120-3D Sspon.04G0021780-1B Sspon.06G0000170-2P Sspon.05G0018680-3D Sspon.06G0000170-1P Sspon.06G0000170-1A Sspon.05G0002470-1A Sspon.03G0025970-1B Sspon.03G0025970-1P Sspon.02G0016120-1A Sspon.05G0018680-2B Sspon.05G0002470-2P Sspon.02G0047510-1C Sspon.04G0000380-2C Sspon.07G0002640-4D Sspon.06G0000170-2C Sspon.07G0002640-3C
Sspon.04G0000380-3D Sspon.03G0025970-2C Sspon.05G0018680-1A Sspon.04G0000380-1A Sspon.06G0000170-3D

R-type SNARE longin components (44):
Sspon.01G0003800-1A, Sspon.01G0003800-1P, Sspon.01G0003800-2B, Sspon.01G0003800-3C, Sspon.01G0003810-1T, Sspon.01G0030240-1A, Sspon.01G0030240-2D, Sspon.01G0045730-1B, Sspon.01G0048460-1B, Sspon.01G0048460-1P, Sspon.01G0048460-2C, Sspon.01G0048460-2P, Sspon.01G0048460-3D, Sspon.01G0048460-3P, Sspon.01G0048460-4P, Sspon.01G0062420-1D, Sspon.02G0021430-1T, Sspon.02G0021430-3D, Sspon.02G0032640-1A, Sspon.02G0032640-2B, Sspon.02G0032640-2T, Sspon.03G0025060-1A, Sspon.03G0025060-2B, Sspon.03G0025060-3C, Sspon.03G0025900-1B,
Sspon.03G0029220-1B, Sspon.03G0029220-1P, Sspon.03G0029220-2C, Sspon.03G0039720-1C, Sspon.03G0039720-1P, Sspon.03G0039720-2D, Sspon.06G0004410-1A, Sspon.06G0004410-2B, Sspon.06G0004410-3D, Sspon.06G0023740-1B, Sspon.06G0023740-2C, Sspon.06G0023740-3D, Sspon.06G0031070-1C, Sspon.06G0031070-2D, Sspon.08G0013500-1A, Sspon.08G0013500-1P, Sspon.08G0013500-2D, Sspon.08G0013500-2P, Sspon.08G0013590-1A

Non-SNARE-type phytolongin (2):
Sspon.06G0013120-2D, Sspon.06G0013120-1A

MapMan bin: Vesicle trafficking > post-Golgi trafficking > target membrane fusion > membrane fusion complexes
Identifier: 22.3.5.1
Parent bin: Vesicle trafficking > post-Golgi trafficking > target membrane fusion
Child terms with annotated genes: Vesicle trafficking > post-Golgi trafficking > target membrane fusion > membrane fusion complexes > Qa-type SNARE components (46); Vesicle trafficking > post-Golgi trafficking > target membrane fusion > membrane fusion complexes > Qb-type SNARE components (29); Vesicle trafficking > post-Golgi trafficking > target membrane fusion > membrane fusion complexes > Qbc-type SNARE components (11); Vesicle trafficking > post-Golgi trafficking > target membrane fusion > membrane fusion complexes > Qc-type SNARE components (30); Vesicle trafficking > post-Golgi trafficking > target membrane fusion > membrane fusion complexes > R-type SNARE longin components (44); Vesicle trafficking > post-Golgi trafficking > target membrane fusion > membrane fusion complexes > non-SNARE-type phytolongin (2)
